A KEGG organism pathway
Organism: Acidipropionibacterium virtanenii (Prokaryotes > Bacteria > Actinomycetota > Acidipropionibacterium)
Genes are placed on KEGG's reference pathway by orthology. The organism may not use every step.

Reaction sequence 1 (genes listed for only part of it)
1) Nitrate <=> Nitrite. Nitrite + Acceptor + H2O <=> Nitrate + Reduced acceptor (R00798, EC 1.7.99.-). Catalysed by nitrate reductase / nitrite oxidoreductase, alpha subunit: narG (JS278_03034); nitrate reductase / nitrite oxidoreductase, beta subunit: narH (JS278_03033); nitrate reductase gamma subunit: narX_2 (JS278_03031).
2) Nitrite => Nitric oxide. Nitric oxide + H2O + Ferricytochrome c <=> Nitrite + Ferrocytochrome c + H+ (R00783, EC 1.7.2.1). Catalysed by nitrite reductase (NO-forming): aniA (JS278_03067). Alternatively: Nitric oxide + H2O + Oxidized azurin <=> Nitrite + Reduced azurin + H+ (R00785, EC 1.7.2.1). Catalysed by nitrite reductase (NO-forming): aniA.
3) Nitric oxide => Nitrous oxide. 2 Nitric oxide + 2 Ferrocytochrome c + 2 H+ <=> Nitrous oxide + 2 Ferricytochrome c + H2O (R00294, EC 1.7.2.5). Catalysed by nitric oxide reductase subunit B: norB (JS278_00775).
4) Nitrous oxide => Nitrogen. Reaction R02804. No gene is listed for this step.

Further reactions
  Nitrate => Nitrite. Nitrate + Hydroquinone <=> Nitrite + Quinone + H2O (R09497, EC 1.7.5.1). Catalysed by nitrate reductase / nitrite oxidoreductase, alpha subunit: narG; nitrate reductase / nitrite oxidoreductase, beta subunit: narH; nitrate reductase gamma subunit: narX_2.
  Carbamoyl phosphate => Carbamate. ATP + Carbamate <=> ADP + Carbamoyl phosphate (R01395, EC 2.7.2.2). Catalysed by carbamate kinase: arcC1 (JS278_02762).
  Ammonia => L-Glutamine. ATP + L-Glutamate + Ammonia <=> ADP + Orthophosphate + L-Glutamine (R00253, EC 6.3.1.2). Catalysed by glutamine synthetase: glnA_1 (JS278_02119), glnA_2 (JS278_02126).
  L-Glutamate <=> Ammonia. L-Glutamate + NADP+ + H2O <=> 2-Oxoglutarate + Ammonia + NADPH + H+ (R00248, EC 1.4.1.13, 1.4.1.4). Catalysed by glutamate dehydrogenase (NADP+): gdh (JS278_01290); glutamate synthase (NADPH) large chain: gltB (JS278_01593); glutamate synthase (NADPH) small chain: gltD (JS278_01594).
  L-Glutamine => L-Glutamate. 2 L-Glutamate + NADP+ <=> L-Glutamine + 2-Oxoglutarate + NADPH + H+ (R00114, EC 1.4.1.13). Catalysed by glutamate synthase (NADPH) large chain: gltB; glutamate synthase (NADPH) small chain: gltD.
  CO2 => HCO3-. HCO3- + H+ <=> CO2 + H2O (R10092, EC 4.2.1.1). Catalysed by carbonic anhydrase: mtcA1 (JS278_01783).

Other genes on the map
  narK (JS278_03035): Nitrate/nitrite transporter NarK [K02575]

This pathway is Nitrogen metabolism - Acidipropionibacterium virtanenii.
KEGG pathway acij00910
Class: Metabolism > Energy metabolism

The biological process of the nitrogen cycle is a complex interplay among different microorganisms catalyzing different reactions, where nitrogen is found in various oxidation states ranging from +5 in nitrate to -3 in ammonia. The core nitrogen cycle involves four reduction pathways and two oxidation pathways. Nitrogen fixation is the process of reducing atmospheric molecular nitrogen to ammonia, a biologically useful reduced form incorporated into amino acids and other vital compounds. The ability of fixing atmospheric nitrogen by the nitrogenase enzyme complex is present in restricted prokaryotes (diazotrophs). The other reduction pathways are assimilatory nitrate reduction and dissimilatory nitrate reduction both for conversion to ammonia, and denitrification. Denitrification is a respiration in which nitrate or nitrite is reduced as a terminal electron acceptor under low oxygen or anoxic conditions, producing gaseous nitrogen compounds (N2, NO and N2O) to the atmosphere. The two oxidation pathways are nitrification and anaerobic ammonium oxidation (anammox). Nitrification is the oxidation of ammonia (NH3) with oxygen into nitrite followed by the oxidation of nitrite into nitrate. The first step is performed by ammonia-oxidizing microorganisms (e.g., Nitrosomonas and Nitrosococcus) and the second step by nitrite-oxidizing microorganisms (e.g., Nitrobacter). Anammox is a biochemical process of oxidizing ammonium (NH4+) into dinitrogen gas (N2) using nitrite as an electron acceptor. It occurs in the anammoxosome, a membrane bound compartment inside the cytoplasm, of anammox bacteria (e.g., Planctomycetes).
